Pantothenate/CoA biosynthesis in Romboutsia sp. CE17

Genome GCF_012317385.1 (Clostridia); 4 of 13 orthologous groups present.

- PanE, Ketopantoate reductase (COG1893; EC 1.1.1.169): HF520_RS07675 (WP_168573461.1, 378 aa)
  (R)-pantoate + NADP(+) = 2-dehydropantoate + NADPH + H(+)
- CoaBC, Phosphopantothenoylcysteine synthetase (COG0452; EC 4.1.1.36;EC 6.3.2.5): HF520_RS09785 (WP_168573852.1, 399 aa)
  N-[(R)-4-phosphopantothenoyl]-L-cysteine + H(+) = (R)-4'-phosphopantetheine + CO2; (R)-4'-phosphopantothenate + L-cysteine + CTP = N-[(R)-4-phosphopantothenoyl]-L-cysteine + CMP + diphosphate + H(+)
- CoaD, Phosphopantetheine adenylyltransferase (COG0669; EC 2.7.7.3): HF520_RS09690 (WP_168573834.1, 165 aa)
  (R)-4'-phosphopantetheine + ATP + H(+) = 3'-dephospho-CoA + diphosphate
- CoaE, Dephospho-CoA kinase (COG0237; EC 2.7.1.24): HF520_RS02800 (WP_168572579.1, 201 aa)
  3'-dephospho-CoA + ATP = ADP + CoA + H(+)
Not found in this genome: PanB (COG0413), PanD (COG0853), GadA (COG0076), PanC (COG0414), aPPS (COG1701), CoaA (COG1072), PanK (COG5146), PoK (COG1829), CAB4 (COG1019)
